Organism: Candidatus Chromulinivorax destructor. Proteins placed by automatic annotation (unreviewed entries).

Member: triose-phosphate isomerase (EC 5.3.1.1). Genes: C0J27_03710 (A0A345ZC07)
  D-glyceraldehyde 3-phosphate = dihydroxyacetone phosphate [RHEA:18585]

Pathway: gluconeogenesis (carbohydrate biosynthesis) in Candidatus Chromulinivorax destructor.
